# RNA polymerase - Thermosipho sp. 1070
KEGG pathway ther03020
Organism: Thermosipho sp. 1070 (Prokaryotes > Bacteria > Thermotogota > Thermosipho)
Genes are placed on KEGG's reference pathway by orthology. The organism may not use every step.
Class: Genetic Information Processing > Transcription

[Genes]
- Y592_06105: DNA-directed RNA polymerase subunit beta [K03043; EC 2.7.7.6]
- Y592_06100: DNA-directed RNA polymerase subunit beta' [K03046; EC 2.7.7.6]
- Y592_05735: DNA-directed RNA polymerase subunit alpha [K03040; EC 2.7.7.6]
- Y592_01665: DNA-directed RNA polymerase subunit omega [K03060; EC 2.7.7.6]
